Organism: Cecembia calidifontis. Proteins placed by automatic annotation (unreviewed entries).

Sub-pathway: UDP-alpha-D-glucuronate from UDP-alpha-D-glucose
Step 1 of 1: UDP-glucose 6-dehydrogenase (EC 1.1.1.22). Genes: BC751_2285 (A0A4Q7P936)
  UDP-alpha-D-glucose + 2 NAD(+) + H2O = UDP-alpha-D-glucuronate + 2 NADH + 3 H(+) [RHEA:23596]

Pathway: UDP-alpha-D-glucuronate biosynthesis (nucleotide-sugar biosynthesis) in Cecembia calidifontis.
